Peptidoglycan recycling in Asanoa ferruginea

Class: Cell wall biogenesis. Proteins placed by automatic annotation (unreviewed entries).

Member: anhydro-N-acetylmuramic acid kinase (EC 2.7.1.170). Genes: anmK (DFJ67_6496, A0A3D9ZT64)
  1,6-anhydro-N-acetyl-beta-muramate + ATP + H2O = N-acetyl-D-muramate 6-phosphate + ADP + H(+) [RHEA:24952]
